# Photosynthesis - antenna proteins - Oscillatoria nigro-viridis
KEGG pathway oni00196
Organism: Oscillatoria nigro-viridis (Prokaryotes > Bacteria > Cyanobacteriota > Phormidium)
Projected from a reference pathway through KEGG orthologs, so not all of it need apply to this organism.
Class: Metabolism > Energy metabolism

[Genes]
- Osc7112_3247: allophycocyanin alpha subunit apoprotein [K02092]
- Osc7112_3248: allophycocyanin beta subunit apoprotein [K02093]
- Osc7112_3249: phycobilisome core linker protein [K02094]
- Osc7112_5331: allophycocyanin alpha-B subunit apoprotein [K02095]
- Osc7112_1820: phycobilisome core-membrane linker protein [K02096]
- Osc7112_5313: allophycocyanin beta-18 subunit apoprotein [K02097]
- Osc7112_2008: phycocyanin, alpha subunit [K02284]
- Osc7112_2009: phycocyanin, beta subunit [K02285]
- Osc7112_2006: Phycobilisome linker polypeptide [K02286]
- Osc7112_2007: Phycobilisome linker polypeptide [K02286]
- Osc7112_2005: CpcD phycobilisome linker domain protein [K02287]
- Osc7112_2004: PBS lyase HEAT domain protein repeat-containing protein [K02288; EC 4.4.1.32]
- Osc7112_2003: PBS lyase HEAT domain protein repeat-containing protein [K02289; EC 4.4.1.32]
- Osc7112_3153: Phycobilisome linker polypeptide [K02290]
- Osc7112_1032: Phycocyanin [K05376]
- Osc7112_1031: Phycocyanin [K05377]
- Osc7112_1028: Phycobilisome linker polypeptide [K05378]
- Osc7112_1027: Phycobilisome linker polypeptide [K05379]
- Osc7112_1025: phycoerythrin-associated linker protein, CpeR [K05381]
- Osc7112_1030: phycoerythrobilin lyase CpeS [K05382]
- Osc7112_1029: protein of unknown function DUF1001 [K05383]
- Osc7112_1017: PBS lyase HEAT domain protein repeat-containing protein [K05384]
- Osc7112_1033: PBS lyase HEAT domain protein repeat-containing protein [K05385]
- Osc7112_1034: PBS lyase HEAT domain protein repeat-containing protein [K05386]
